DTTP biosynthesis in Paracoccus shanxieyensis

Class: Pyrimidine metabolism. Proteins placed by automatic annotation (unreviewed entries).

Member: thymidylate synthase (EC 2.1.1.45). Genes: thyA (GL284_09265, A0A6L6IYX8)
  dUMP + (6R)-5,10-methylene-5,6,7,8-tetrahydrofolate = 7,8-dihydrofolate + dTMP [RHEA:12104]
